One subsystem of EMBL GEMs Aneurinibacillus terranovensis DSM 18919, a genome-scale metabolic model of Aneurinibacillus terranovensis DSM 18919: 5 reactions and 3 genes.
The model file names no subsystems; reactions are grouped by the subsystem or pathway that their identifiers have in BiGG, VMH, KEGG or MetaCyc, so a group may be only a fragment of its pathway.

1. Acyl Carrier Protein Synthase, EC 3.6.1.-
   Coenzyme A + H2O → 2 H+ + Pantetheine 4'-phosphate + Adenosine 3',5'-bisphosphate  (cytosol)
   Genes: WP_035101593.1

2. Hydroxymethylpyrimidine kinase (CTP)
   4-Amino-5-hydroxymethyl-2-methylpyrimidine + CTP → 4-Amino-2-methyl-5-phosphomethylpyrimidine + CDP + H+  (cytosol)
   Genes: WP_027417810.1

3. Hydroxymethylpyrimidine kinase (UTP)
   4-Amino-5-hydroxymethyl-2-methylpyrimidine + UTP → 4-Amino-2-methyl-5-phosphomethylpyrimidine + H+ + UDP  (cytosol)
   Genes: WP_027417810.1

4. Hydroxymethylpyrimidine kinase (GTP)
   4-Amino-5-hydroxymethyl-2-methylpyrimidine + GTP → 4-Amino-2-methyl-5-phosphomethylpyrimidine + GDP + H+  (cytosol)
   Genes: WP_027417810.1

5. Phosphopantothenate-cysteine ligase, EC 6.3.2.5
   D-4'-Phosphopantothenate + CTP + L-Cysteine → N-((R)-4-Phosphopantothenoyl)-L-cysteine + CDP + H+ + Phosphate  (cytosol)
   Genes: WP_027414534.1

Subsystem: Vitamins and Cofactor Biosynthesis